A KEGG organism pathway
Organism: Thermoclostridium stercorarium subsp. stercorarium DSM 8532 (Prokaryotes > Bacteria > Clostridia > Thermoclostridium)
Derived from the reference map by orthology, which does not show that the pathway is active here.

Reaction sequence 1
(1) L-Aspartate => 4-Phospho-L-aspartate. ATP + L-Aspartate <=> ADP + 4-Phospho-L-aspartate (R00480, EC 2.7.2.4). Catalysed by aspartate kinase: lysC (Cst_c12860).
(2) 4-Phospho-L-aspartate => L-Aspartate 4-semialdehyde. L-Aspartate 4-semialdehyde + Orthophosphate + NADP+ <=> 4-Phospho-L-aspartate + NADPH + H+ (R02291, EC 1.2.1.11). Catalysed by aspartate-semialdehyde dehydrogenase: asd (Cst_c11910).
(3) L-Aspartate 4-semialdehyde => (2S,4S)-4-Hydroxy-2,3,4,5-tetrahydrodipicolinate. L-Aspartate 4-semialdehyde + Pyruvate <=> (2S,4S)-4-Hydroxy-2,3,4,5-tetrahydrodipicolinate + H2O (R10147, EC 4.3.3.7). Catalysed by 4-hydroxy-tetrahydrodipicolinate synthase: dapA (Cst_c11900).
(4) (2S,4S)-4-Hydroxy-2,3,4,5-tetrahydrodipicolinate => 2,3,4,5-Tetrahydrodipicolinate. 2,3,4,5-Tetrahydrodipicolinate + NAD+ + H2O <=> (2S,4S)-4-Hydroxy-2,3,4,5-tetrahydrodipicolinate + NADH + H+ (R04198, EC 1.17.1.8). Catalysed by 4-hydroxy-tetrahydrodipicolinate reductase: dapB (Cst_c11890). Alternatively: 2,3,4,5-Tetrahydrodipicolinate + NADP+ + H2O <=> (2S,4S)-4-Hydroxy-2,3,4,5-tetrahydrodipicolinate + NADPH + H+ (R04199, EC 1.17.1.8). Catalysed by 4-hydroxy-tetrahydrodipicolinate reductase: dapB.
(5) 2,3,4,5-Tetrahydrodipicolinate <=> LL-2,6-Diaminoheptanedioate. LL-2,6-Diaminoheptanedioate + 2-Oxoglutarate <=> 2,3,4,5-Tetrahydrodipicolinate + L-Glutamate + H2O (R07613, EC 2.6.1.83). Catalysed by LL-diaminopimelate aminotransferase: dapL1 (Cst_c09590), dapL2 (Cst_c16890).
(6) LL-2,6-Diaminoheptanedioate <=> meso-2,6-Diaminoheptanedioate (R02735, EC 5.1.1.7). Catalysed by diaminopimelate epimerase: dapF (Cst_c09580), Cst_c04860.
(7) meso-2,6-Diaminoheptanedioate => L-Lysine. meso-2,6-Diaminoheptanedioate <=> L-Lysine + CO2 (R00451, EC 4.1.1.20). Catalysed by diaminopimelate decarboxylase: lysA (Cst_c20050).

Further reactions
N-Succinyl-2-L-amino-6-oxoheptanedioate <=> N-Succinyl-LL-2,6-diaminoheptanedioate. N-Succinyl-LL-2,6-diaminoheptanedioate + 2-Oxoglutarate <=> N-Succinyl-2-L-amino-6-oxoheptanedioate + L-Glutamate (R04475, EC 2.6.1.17). Catalysed by acetylornithine/N-succinyldiaminopimelate aminotransferase: argD (Cst_c24600).
L-2-Amino-6-oxoheptanedioate <=> meso-2,6-Diaminoheptanedioate. meso-2,6-Diaminoheptanedioate + NADP+ + H2O <=> L-2-Amino-6-oxoheptanedioate + Ammonia + NADPH + H+ (R02755, EC 1.4.1.16). Catalysed by diaminopimelate dehydrogenase: ddh2 (Cst_c19600).
meso-2,6-Diaminoheptanedioate => UDP-N-acetylmuramoyl-L-alanyl-gamma-D-glutamyl-meso-2,6-diaminopimelate. ATP + UDP-N-acetylmuramoyl-L-alanyl-D-glutamate + meso-2,6-Diaminoheptanedioate <=> ADP + Orthophosphate + UDP-N-acetylmuramoyl-L-alanyl-gamma-D-glutamyl-meso-2,6-diaminopimelate (R02788, EC 6.3.2.13). Catalysed by UDP-N-acetylmuramoyl-L-alanyl-D-glutamate--2,6-diaminopimelate ligase: murE (Cst_c21820).
UDP-N-acetylmuramoyl-L-alanyl-gamma-D-glutamyl-meso-2,6-diaminopimelate => UDP-N-acetylmuramoyl-L-alanyl-D-glutamyl-6-carboxy-L-lysyl-D-alanyl-D-alanine. ATP + UDP-N-acetylmuramoyl-L-alanyl-gamma-D-glutamyl-meso-2,6-diaminopimelate + D-Alanyl-D-alanine <=> ADP + Orthophosphate + UDP-N-acetylmuramoyl-L-alanyl-D-glutamyl-6-carboxy-L-lysyl-D-alanyl-D-alanine (R04617, EC 6.3.2.10). Catalysed by UDP-N-acetylmuramoyl-tripeptide--D-alanyl-D-alanine ligase: murF (Cst_c21810).
L-Homoserine <=> L-Aspartate 4-semialdehyde. L-Homoserine + NAD+ <=> L-Aspartate 4-semialdehyde + NADH + H+ (R01773, EC 1.1.1.3). Catalysed by homoserine dehydrogenase: hom (Cst_c03050).
L-Homoserine <=> L-Aspartate 4-semialdehyde. L-Homoserine + NADP+ <=> L-Aspartate 4-semialdehyde + NADPH + H+ (R01775, EC 1.1.1.3). Catalysed by homoserine dehydrogenase: hom.

The pathway described above: Lysine biosynthesis - Thermoclostridium stercorarium subsp. stercorarium DSM 8532
KEGG pathway css00300
Class: Metabolism > Amino acid metabolism

Modules complete in this genome
Lysine biosynthesis, DAP dehydrogenase pathway, aspartate => lysine (M00526)
Lysine biosynthesis, DAP aminotransferase pathway, aspartate => lysine (M00527)
